Arginine biosynthesis - Citricoccus muralis
KEGG pathway cmua00220
Organism: Citricoccus muralis (Prokaryotes > Bacteria > Actinomycetota > Citricoccus)
Derived from the reference map by orthology, which does not show that the pathway is active here.
Class: Metabolism > Amino acid metabolism

Ornithine biosynthesis, glutamate => ornithine (module M00028, complete in this genome):
1. L-Glutamate => N-Acetyl-L-glutamate. Acetyl-CoA + L-Glutamate <=> CoA + N-Acetyl-L-glutamate (R00259, EC 2.3.1.1). Catalysed by amino-acid N-acetyltransferase: P8192_01230; glutamate N-acetyltransferase / amino-acid N-acetyltransferase: argJ (P8192_09325).
2. N-Acetyl-L-glutamate => N-Acetyl-L-glutamate 5-phosphate. ATP + N-Acetyl-L-glutamate <=> ADP + N-Acetyl-L-glutamate 5-phosphate (R02649, EC 2.7.2.8). Catalysed by acetylglutamate kinase: argB (P8192_09320).
3. N-Acetyl-L-glutamate 5-phosphate => N-Acetyl-L-glutamate 5-semialdehyde. N-Acetyl-L-glutamate 5-semialdehyde + Orthophosphate + NADP+ <=> N-Acetyl-L-glutamate 5-phosphate + NADPH + H+ (R03443, EC 1.2.1.38). Catalysed by N-acetyl-gamma-glutamyl-phosphate reductase: argC (P8192_09330).
4. N-Acetyl-L-glutamate 5-semialdehyde => N-Acetylornithine. N-Acetylornithine + 2-Oxoglutarate <=> N-Acetyl-L-glutamate 5-semialdehyde + L-Glutamate (R02283, EC 2.6.1.11). Catalysed by acetylornithine/N-succinyldiaminopimelate aminotransferase: P8192_09315.
5. N-Acetylornithine <=> L-Ornithine. N-Acetylornithine + L-Glutamate <=> L-Ornithine + N-Acetyl-L-glutamate (R02282, EC 2.3.1.35). Catalysed by glutamate N-acetyltransferase / amino-acid N-acetyltransferase: argJ.

Arginine biosynthesis, ornithine => arginine (module M00844, complete in this genome):
1. Carbamoyl phosphate + L-Ornithine => L-Citrulline. Carbamoyl phosphate + L-Ornithine <=> Orthophosphate + L-Citrulline (R01398, EC 2.1.3.3). Catalysed by ornithine carbamoyltransferase: argF (P8192_09310).
2. L-Citrulline + L-Aspartate => N-(L-Arginino)succinate. ATP + L-Citrulline + L-Aspartate <=> AMP + Diphosphate + N-(L-Arginino)succinate (R01954, EC 6.3.4.5). Catalysed by argininosuccinate synthase: argG (P8192_03740), P8192_09290.
3. N-(L-Arginino)succinate => L-Arginine + Fumarate. N-(L-Arginino)succinate <=> Fumarate + L-Arginine (R01086, EC 4.3.2.1). Catalysed by argininosuccinate lyase: argH (P8192_09285).

Ornithine-ammonia cycle (module M00978, partly present):
1. Ammonia => L-Glutamine. ATP + L-Glutamate + Ammonia <=> ADP + Orthophosphate + L-Glutamine (R00253, EC 6.3.1.2). Catalysed by glutamine synthetase: glnA (P8192_08645), P8192_08685.
2. L-Glutamine => Carbamoyl phosphate. 2 ATP + L-Glutamine + HCO3- + H2O <=> 2 ADP + Orthophosphate + L-Glutamate + Carbamoyl phosphate (R00575, EC 6.3.5.5). Catalysed by carbamoyl-phosphate synthase large subunit: P8192_03255, carB (P8192_08275); carbamoyl-phosphate synthase small subunit: carA (P8192_08280).
3. Carbamoyl phosphate => L-Citrulline. Reaction R01398 (argF), as in step 1 of module M00844.
4. L-Citrulline => N-(L-Arginino)succinate. Reaction R01954 (argG, P8192_09290), as in step 2 of module M00844.
5. N-(L-Arginino)succinate => L-Arginine. Reaction R01086 (argH), as in step 3 of module M00844.
6. L-Arginine => CO2 + Ammonia. Reaction R13308. No gene is listed for this step.

Further reactions:
* L-Glutamate <=> Ammonia. L-Glutamate + NAD+ + H2O <=> 2-Oxoglutarate + Ammonia + NADH + H+ (R00243, EC 1.4.1.2). Catalysed by glutamate dehydrogenase: P8192_09460.
* L-Glutamate <=> Ammonia. L-Glutamate + NADP+ + H2O <=> 2-Oxoglutarate + Ammonia + NADPH + H+ (R00248, EC 1.4.1.4). Catalysed by glutamate dehydrogenase (NADP+): gdhA (P8192_04110).
* L-Glutamine => Ammonia. L-Glutamine + H2O <=> L-Glutamate + Ammonia (R00256, EC 3.5.1.2, 6.3.5.5). Catalysed by glutaminase: glsA (P8192_04015), glsA (P8192_04210), glsA (P8192_13035); carbamoyl-phosphate synthase large subunit: P8192_03255, carB; carbamoyl-phosphate synthase small subunit: carA; phosphoribosylformylglycinamidine synthase subunit PurQ / glutaminase: purQ (P8192_02660).
* Urea => Ammonia + HCO3-. Urea + 2 H2O <=> HCO3- + 2 Ammonia (R13420, EC 3.5.1.5). Catalysed by urease subunit alpha: ureC (P8192_02735); urease subunit beta: P8192_02730; urease subunit gamma: P8192_02725.
* 2-Oxoglutarate => L-Glutamate. L-Alanine + 2-Oxoglutarate <=> Pyruvate + L-Glutamate (R00258, EC 2.6.1.2). Catalysed by alanine-synthesizing transaminase: P8192_10245.
* 2-Oxoglutarate => L-Glutamate. L-Aspartate + 2-Oxoglutarate <=> Oxaloacetate + L-Glutamate (R00355, EC 2.6.1.1). Catalysed by aspartate aminotransferase: P8192_10875; aspartate aminotransferase: P8192_14225.

Modules complete in this genome:
* Ornithine biosynthesis, glutamate => ornithine (M00028)
* Arginine biosynthesis, ornithine => arginine (M00844)
